Entner-Doudoroff pathway in Komagataeibacter rhaeticus

Class: Carbohydrate metabolism. Proteins placed by automatic annotation (unreviewed entries).

Member: phosphogluconate dehydratase (EC 4.2.1.12). Genes: edd (GWK63_02825, A0A181C7T3)
  6-phospho-D-gluconate = 2-dehydro-3-deoxy-6-phospho-D-gluconate + H2O [RHEA:17277]
